Organism: Alkalispirillum mobile. Proteins placed by automatic annotation (unreviewed entries).

Sub-pathway: L-ectoine from L-aspartate 4-semialdehyde
Step 1 of 3: diaminobutyrate--2-oxoglutarate transaminase (EC 2.6.1.76). Genes: DFR31_0048 (A0A498C597)
  L-2,4-diaminobutanoate + 2-oxoglutarate = L-aspartate 4-semialdehyde + L-glutamate [RHEA:11160]
Step 2 of 3: diaminobutyrate acetyltransferase (EC 2.3.1.178). Genes: ectA (DFR31_0049, A0A498CAZ7)
  L-2,4-diaminobutanoate + acetyl-CoA = (2S)-4-acetamido-2-aminobutanoate + CoA + H(+) [RHEA:16901]
Step 3 of 3: ectoine synthase (EC 4.2.1.108). Genes: ectC (DFR31_0047, A0A498CCP1)
  (2S)-4-acetamido-2-aminobutanoate = L-ectoine + H2O [RHEA:17281]

Pathway: ectoine biosynthesis (amine and polyamine biosynthesis) in Alkalispirillum mobile.
